Organism: Vaccinium macrocarpon
Source: MapMan bin assignment (PLAZA 5.0)

Genes assigned to this bin (1):
- vmacro18417

MapMan bin: RNA processing > RNA modification > mRNA methylation > N6-methyladenosine demethylation > demethylase (ALKBH9)
Identifier: 16.5.8.3.1
Parent bin: RNA processing > RNA modification > mRNA methylation > N6-methyladenosine demethylation
